Organism: Marchantia polymorpha
Source: MapMan bin assignment (PLAZA 5.0)

Genes assigned to this bin (42):
Mapoly0002s0063, Mapoly0002s0065, Mapoly0002s0334, Mapoly0003s0211, Mapoly0006s0057, Mapoly0006s0107, Mapoly0007s0125, Mapoly0010s0033, Mapoly0010s0035, Mapoly0013s0033, Mapoly0015s0023, Mapoly0015s0024, Mapoly0015s0025, Mapoly0015s0026, Mapoly0016s0035, Mapoly0017s0018, Mapoly0021s0158, Mapoly0040s0105, Mapoly0043s0021, Mapoly0044s0058, Mapoly0044s0121, Mapoly0044s0122, Mapoly0044s0123, Mapoly0054s0007, Mapoly0054s0010,
Mapoly0055s0089, Mapoly0055s0090, Mapoly0063s0069, Mapoly0071s0088, Mapoly0080s0034, Mapoly0092s0080, Mapoly0095s0030, Mapoly0103s0053, Mapoly0122s0019, Mapoly0129s0005, Mapoly0129s0006, Mapoly0130s0039, Mapoly0136s0036, Mapoly0337s0001, Mapoly0681s0001, Mapoly1374s0001, MapolyY_B0015

MapMan bin: Enzyme classification > EC_2 transferases > EC_2.1 transferase transferring one-carbon group
Identifier: 50.2.1
Parent bin: Enzyme classification > EC_2 transferases
